quercetin sulfate biosynthesis

Organism: Brassica oleracea var. oleracea
Source: Boleracea_oleraceaCyc enzyme list, placed on PMN pathways by enzyme name (computationally predicted pathway/genome database)

Reactions in order:
1. quercetin + 3'-phosphoadenylyl-sulfate => H+ + adenosine 3',5'-bisphosphate + quercetin 3-sulfate (EC 2.8.2.25; FLAVONOL-3-SULFOTRANSFERASE-RXN)
   enzyme: quercetin 3-sulfotransferase, encoded by Bo3g003700, Bo6g097270, Bo8g065620, Bo7g081540, Bo8g065610, Bo3g143100, Bo9g029480, Bo3g003670, Bo1g144540, Bo9g056020, Bo6g067810, Bo3g003680, Bo1g057320, Bo4g094360, Bo2g137130, Bo9g028550, Bo1g144570, Bo6g108470, Bo1g144530, Bo9g037030, Bo01065s030, Bo00977s010, Bo9g056000, Bo4g094420, Bo8g065660, Bo7g110800, Bo1g144550, Bo1g043090, Bo1g144520, Bo7g081550, Bo01065s020, Bo8g065650
2. quercetin 3-sulfate + 3'-phosphoadenylyl-sulfate => adenosine 3',5'-bisphosphate + H+ + quercetin-3,3'-bissulfate (EC 2.8.2.26; 2.8.2.26-RXN)
   no enzyme is linked to this step in the database
3. quercetin-3,3'-bissulfate + 3'-phosphoadenylyl-sulfate => adenosine 3',5'-bisphosphate + quercetin 3,3',7-trissulfate (EC 2.8.2.28; 2.8.2.28-RXN)
   no enzyme is linked to this step in the database
4. quercetin 3,3',7-trissulfate + 3'-phosphoadenylyl-sulfate => adenosine 3',5'-bisphosphate + H+ + quercetin 3, 3', 4', 7-tetrasulfate (RXN-10132)
   no enzyme is linked to this step in the database
5. quercetin 3-sulfate + 3'-phosphoadenylyl-sulfate => adenosine 3',5'-bisphosphate + H+ + quercetin-3,4'-bissulfate (EC 2.8.2.27; 2.8.2.27-RXN)
   no enzyme is linked to this step in the database
   follows step 1
6. quercetin-3,4'-bissulfate + 3'-phosphoadenylyl-sulfate => adenosine 3',5'-bisphosphate + quercetin 3, 4', 7-trisulfate (RXN-10130)
   no enzyme is linked to this step in the database
7. quercetin 3, 4', 7-trisulfate + 3'-phosphoadenylyl-sulfate => adenosine 3',5'-bisphosphate + H+ + quercetin 3, 3', 4', 7-tetrasulfate (RXN-10131)
   no enzyme is linked to this step in the database
8. S-adenosyl-L-methionine + quercetin => H+ + isorhamnetin + S-adenosyl-L-homocysteine (EC 2.1.1.42; RXN-8262)
   enzyme: quercetin 3'-O-methyltransferase, encoded by Bo3g022270, Bo9g115100, Bo1g050770, Bo1g043060, Bo1g043050, Bo1g050750, Bo3g176030, Bo20391s010, Bo2g041890, Bo11508s010, Bo9g115050, Bo03610s010, Bo9g115040, Bo9g115080, Bo7g111600, Bo9g115070, Bo2g041880
9. isorhamnetin + 3'-phosphoadenylyl-sulfate => adenosine 3',5'-bisphosphate + H+ + isorhamnetin 3-sulfate (RXN-10138)
   no enzyme is linked to this step in the database
10. isorhamnetin 3-sulfate + 3'-phosphoadenylyl-sulfate => H+ + adenosine 3',5'-bisphosphate + isorhamnetin 3, 4'-bisulfate (RXN-10244)
   no enzyme is linked to this step in the database

Genes (49): Bo3g003700, Bo6g097270, Bo8g065620, Bo7g081540, Bo8g065610, Bo3g143100, Bo9g029480, Bo3g003670, Bo1g144540, Bo9g056020, Bo6g067810, Bo3g003680, Bo1g057320, Bo4g094360, Bo2g137130, Bo9g028550, Bo1g144570, Bo6g108470, Bo1g144530, Bo9g037030, Bo01065s030, Bo00977s010, Bo9g056000, Bo4g094420, Bo8g065660, Bo7g110800, Bo1g144550, Bo1g043090, Bo1g144520, Bo7g081550, Bo01065s020, Bo8g065650, Bo3g022270, Bo9g115100, Bo1g050770, Bo1g043060, Bo1g043050, Bo1g050750, Bo3g176030, Bo20391s010, Bo2g041890, Bo11508s010, Bo9g115050, Bo03610s010, Bo9g115040, Bo9g115080, Bo7g111600, Bo9g115070, Bo2g041880

Identifier: PWY-6199
Synonyms: quercetin sulphate biosynthesis
Pathway class: Flavonol Biosynthesis
Linked pathways: quercetin -> flavonol biosynthesis -> quercetin glycoside biosynthesis (Arabidopsis) -> methylquercetin biosynthesis
Evidence in the reference record: experimental
References: PMID 17095238, 1309801, 1741382, 16666908

Summary (from the reference record of this pathway):
Flavonoids are a class of plant secondary metabolites widely distributed in the plant kingdom. Over 10,000 flavonoids have been described in the literature [PMID 17587669]. They display important functions as attractants for pollinators, protective agents against UV light and various pathogens, antibiotics, and signal molecules involved in symbiosis with Rhizobia. Apart from their biological functions, they are also known for their antioxidant and anticancer and other bioactivities in humans. Flavonoids are usually found as water-soluble glycosides. However, the occurrence of methoxylated, acylated or sulfated derivatives of flavonoids have also been reported in plants. The presence of over 80 different flavonoids sulfates has been reported from various plant species. Enzymatic sulfonation of flavonoids is catalyzed by a family of sulfotransferases (STs) that transfer the sulfonate group of 3'-phosphoadenylyl-sulfate to the hydroxyl group of a flavonoid to produce a sulfate flavonoid ester.
